Organism: Populus trichocarpa
Source: MapMan bin assignment (PLAZA 5.0)

Genes assigned to this bin (2):
- LOC18107692 (cytidine deaminase 1)
- LOC7484670 (cytidine deaminase 1)

MapMan bin: Nucleotide metabolism > pyrimidines > catabolism > cytidine deaminase
Identifier: 6.2.4.2
Parent bin: Nucleotide metabolism > pyrimidines > catabolism
